Organism: Sphaerospermopsis reniformis. Proteins placed by automatic annotation (unreviewed entries).

Sub-pathway: L-tryptophan from chorismate
Step 1 of 5: anthranilate synthase (EC 4.1.3.27). Genes: trpE (SR1949_09330, A0A480A147)
  chorismate + L-glutamine = anthranilate + pyruvate + L-glutamate + H(+) [RHEA:21732]
Step 2 of 5: anthranilate phosphoribosyltransferase (EC 2.4.2.18). Genes: trpD (SR1949_30640, A0A480A3V6)
  N-(5-phospho-beta-D-ribosyl)anthranilate + diphosphate = 5-phospho-alpha-D-ribose 1-diphosphate + anthranilate [RHEA:11768]
Step 3 of 5: phosphoribosylanthranilate isomerase (EC 5.3.1.24). Genes: trpF (SR1949_03450, A0A479ZUT0)
  N-(5-phospho-beta-D-ribosyl)anthranilate = 1-(2-carboxyphenylamino)-1-deoxy-D-ribulose 5-phosphate [RHEA:21540]
Step 4 of 5: indole-3-glycerol-phosphate synthase (EC 4.1.1.48). Genes: trpC (SR1949_29080, A0A480A1X7), trpC (SR1949_28600, A0A480A2J5)
  1-(2-carboxyphenylamino)-1-deoxy-D-ribulose 5-phosphate + H(+) = (1S,2R)-1-C-(indol-3-yl)glycerol 3-phosphate + CO2 + H2O [RHEA:23476]
Step 5 of 5: tryptophan synthase (EC 4.2.1.20). Genes: trpB (SR1949_16870, A0A479ZWJ4), trpA (SR1949_30790, A0A480A2E7)
  (1S,2R)-1-C-(indol-3-yl)glycerol 3-phosphate + L-serine = D-glyceraldehyde 3-phosphate + L-tryptophan + H2O [RHEA:10532]

Pathway: L-tryptophan biosynthesis (amino-acid biosynthesis) in Sphaerospermopsis reniformis.
